MapMan bin: Protein homeostasis > ubiquitin-proteasome system > N-degron pathways > Arg/N-degron pathway > N-terminal modification > Nt-glutamine amidase (NTAQ)
Species: Arabidopsis thaliana
Database: MapMan bin assignment (PLAZA 5.0)
Identifier: 19.2.1.2.1.3
Parent bin: Protein homeostasis > ubiquitin-proteasome system > N-degron pathways > Arg/N-degron pathway > N-terminal modification

Genes assigned to this bin (1):
- AT2G41760 (amino-terminal glutamine amidohydrolase)
